Valine, leucine, and isoleucine metabolism in Acetobacterium woodii DSM 1030
Subsystem of EMBL GEMs Acetobacterium woodii DSM 1030, a genome-scale metabolic model of Acetobacterium woodii DSM 1030. It holds 16 reactions and 19 genes.
The model file names no subsystems; reactions are grouped by the subsystem or pathway that their identifiers have in BiGG, VMH, KEGG or MetaCyc, so a group may be only a fragment of its pathway.

reaction | equation | compartment | EC | gene rule | PMID
Acetolactate synthase | H+ + 2 Pyruvate -> (S)-2-Acetolactate + CO2 | cytosol | 2.2.1.6 | WP_014355787.1 or WP_041671311.1 or (WP_014354735.1 and WP_041671311.1) or (WP_014355787.1 and WP_014356519.1) or (WP_014356519.1 and WP_041671311.1) | -
Ketol-acid reductoisomerase (2,3-dihydroxy-3-methylbutanoate) | (R)-2,3-Dihydroxy-3-methylbutanoate + NADP+ <-> (S)-2-Acetolactate + H+ + NADPH | cytosol | 1.1.1.86 | WP_014355780.1 | -
Dihydroxy-acid dehydratase (2,3-dihydroxy-3-methylbutanoate) | (R)-2,3-Dihydroxy-3-methylbutanoate -> 3-Methyl-2-oxobutanoate + H2O | cytosol | 4.2.1.9 | WP_014355786.1 | -
2-isopropylmalate synthase | 3-Methyl-2-oxobutanoate + Acetyl-CoA + H2O -> 3-Carboxy-3-hydroxy-4-methylpentanoate + CoA + H+ | cytosol | 2.3.3.13 | WP_014354783.1 or WP_014355183.1 or WP_014355781.1 or WP_014355782.1 | -
2-isopropylmalate hydratase | 2-Isopropylmaleate + H2O <-> 3-Carboxy-3-hydroxy-4-methylpentanoate | cytosol | 4.2.1.33 | (WP_014354697.1 and WP_014354698.1) or (WP_014355784.1 and WP_041668593.1) | -
Valine transaminase | 2-Oxoglutarate + L-Valine <-> 3-Methyl-2-oxobutanoate + L-Glutamate | cytosol | 2.6.1.6 | WP_014355039.1 or WP_014356392.1 | -
Isoleucine transaminase | 2-Oxoglutarate + L-Isoleucine <-> (S)-3-Methyl-2-oxopentanoate + L-Glutamate | cytosol | 2.6.1.42 | WP_014355039.1 or WP_014356392.1 | -
Leucine transaminase | 2-Oxoglutarate + L-Leucine <-> 4-Methyl-2-oxopentanoate + L-Glutamate | cytosol | 2.6.1.67 | WP_014355039.1 or WP_014356392.1 | -
Leucine transaminase (irreversible) | 4-Methyl-2-oxopentanoate + L-Glutamate -> 2-Oxoglutarate + L-Leucine | cytosol | 2.6.1.67 | WP_014355754.1 | -
3-isopropylmalate dehydrogenase | 3-Carboxy-2-hydroxy-4-methylpentanoate + NAD+ -> 3-Carboxy-4-methyl-2-oxopentanoate + H+ + NADH | cytosol | 1.1.1.85 | WP_014355785.1 | -
2-Oxo-4-methyl-3-carboxypentanoate decarboxylation | 3-Carboxy-4-methyl-2-oxopentanoate + H+ -> 4-Methyl-2-oxopentanoate + CO2 | cytosol | 1.1.1.85 | none (spontaneous) | -
3-isopropylmalate dehydratase | 3-Carboxy-2-hydroxy-4-methylpentanoate <-> 2-Isopropylmaleate + H2O | cytosol | 4.2.1.33 | (WP_014354697.1 and WP_014354698.1) or (WP_014355784.1 and WP_041668593.1) | -
L-threonine deaminase | L-Threonine -> 2-Oxobutanoate + Ammonium | cytosol | 4.3.1.19 | WP_014356667.1 | -
2-aceto-2-hydroxybutanoate synthase | 2-Oxobutanoate + H+ + Pyruvate -> (S)-2-Aceto-2-hydroxybutanoate + CO2 | cytosol | 2.2.1.6 | (WP_014354735.1 and WP_041671311.1) or (WP_014355787.1 and WP_014356519.1) or (WP_014356519.1 and WP_041671311.1) | -
Ketol-acid reductoisomerase (2-Acetolactate) | (S)-2-Aceto-2-hydroxybutanoate + H+ + NADPH <-> (R)-2,3-Dihydroxy-3-methylpentanoate + NADP+ | cytosol | 1.1.1.86 | WP_014355780.1 | -
Dihydroxy-acid dehydratase (2,3-dihydroxy-3-methylpentanoate) | (R)-2,3-Dihydroxy-3-methylpentanoate -> (S)-3-Methyl-2-oxopentanoate + H2O | cytosol | 4.2.1.9 | WP_014355786.1 | -